A KEGG organism pathway
Organism: Pseudonaja textilis (eastern brown snake) (Eukaryotes > Animals > Reptiles > Squamata)
Derived from the reference map by orthology, which does not show that the pathway is active here.

## Reactions
* Riboflavin => FMN. ATP + Riboflavin <=> ADP + FMN (R00549, EC 2.7.1.26). Catalysed by riboflavin kinase: RFK (113438454).
* FMN => FAD. ATP + FMN <=> Diphosphate + FAD (R00161, EC 2.7.7.2). Catalysed by FAD synthetase: FLAD1 (113446697).
* FMN => Riboflavin. FMN + H2O <=> Riboflavin + Orthophosphate (R00548, EC 3.1.3.2). Catalysed by tartrate-resistant acid phosphatase type 5: ACP5 (113446913); low molecular weight phosphotyrosine protein phosphatase: ACP1 (113432948); lysosomal acid phosphatase: ACP2 (113441119).
* Riboflavin => Reduced riboflavin. Reduced riboflavin + NADP+ <=> Riboflavin + NADPH + H+ (R05707, EC 1.5.1.30). Catalysed by biliverdin reductase / flavin reductase: BLVRB (113450296).
* FAD => FMN. FAD + H2O <=> AMP + FMN (R00160, EC 3.6.1.9). Catalysed by ectonucleotide pyrophosphatase/phosphodiesterase family member 1/3: ENPP3 (113439593), ENPP1 (113439594).
* FAD => FADH2. FAD + NADPH + H+ <=> FADH2 + NADP+ (R09520, EC 1.5.1.30). Catalysed by biliverdin reductase / flavin reductase: BLVRB.

The pathway described above: Riboflavin metabolism - Pseudonaja textilis (eastern brown snake)
KEGG pathway ptex00740
Class: Metabolism > Metabolism of cofactors and vitamins
